phenylpropanoid biosynthesis, initial reactions

Organism: Phaseolus vulgaris
Source: CommonbeanCyc enzyme list, placed on PMN pathways by enzyme name (computationally predicted pathway/genome database)

Reaction steps:
1. L-phenylalanine => trans-cinnamate + ammonium (EC 4.3.1.25, 4.3.1.24; PHENYLALANINE-AMMONIA-LYASE-RXN)
   enzyme: phenylalanine ammonia-lyase, encoded by Phvul.007G096300, Phvul.007G096100, Phvul.007G150500, Phvul.001G177800, Phvul.001G177700, Phvul.008G289500
2. H+ + trans-cinnamate + dioxygen + NADPH => H2O + NADP+ + 4-coumarate (EC 1.14.13.11; TRANS-CINNAMATE-4-MONOOXYGENASE-RXN)
   enzyme: cinnamate 4-hydroxylase, encoded by Phvul.008G247400, Phvul.007G026000, Phvul.006G079700

Genes (9): Phvul.007G096300, Phvul.007G096100, Phvul.007G150500, Phvul.001G177800, Phvul.001G177700, Phvul.008G289500, Phvul.008G247400, Phvul.007G026000, Phvul.006G079700

Identifier: PWY1F-467
Pathway class: Cinnamate Biosynthesis
Part of: superpathway of scopolin and esculin biosynthesis
Linked pathways: 4-coumarate -> free phenylpropanoid acid biosynthesis -> phenylpropanoid biosynthesis -> flavonoid biosynthesis
Evidence in the reference record: experimental
References: PMID 15276452, 9449848, 9235908

Summary (from the reference record of this pathway):
The enzyme catalyzing the reaction from phenylalanin to trans-cinnamate, i.e. phenylalanine ammonia-lyase (PAL) has been characterized in Arabidopsis thaliana [PMID 15276452]. The next step is catalyzed by a cytochrome P450 dependent monooxygenase, i.e. cinnamate-4-hydroxylase that has been found together with its corresponding reductase in Arabidopsis. Its molecular function has been confirmed as recombinant proteins in yeast [PMID 9449848] [PMID 9235908]. Coumarate is a branching compound that gives rise to a variety of secondary compounds such as flavonoids, stilbenes and lignin.
